Organism: Spirodela polyrhiza
Source: MapMan bin assignment (PLAZA 5.0)

Genes assigned to this bin (1):
- Spipo13G0052200

MapMan bin: Carbohydrate metabolism > plastidial glycolysis > phosphoglycerate kinase
Identifier: 3.12.5
Parent bin: Carbohydrate metabolism > plastidial glycolysis
